Tetrahydrofolate interconversion in Gordonia mangrovi

Class: One-carbon metabolism. Proteins placed by automatic annotation (unreviewed entries).

Member: glycine hydroxymethyltransferase (EC 2.1.2.1). Genes: glyA (GIY30_16830, A0A6L7GSM1), glyA (GIY30_17800, A0A6L7GX52)
  (6R)-5,10-methylene-5,6,7,8-tetrahydrofolate + glycine + H2O = (6S)-5,6,7,8-tetrahydrofolate + L-serine [RHEA:15481]
Member: methylenetetrahydrofolate reductase (NADH) (EC 1.5.1.54); methylenetetrahydrofolate reductase [NAD(P)H] (EC 1.5.1.20). Genes: metF (GIY30_07035, A0A6L7GP02)
  (6S)-5-methyl-5,6,7,8-tetrahydrofolate + NAD(+) = (6R)-5,10-methylene-5,6,7,8-tetrahydrofolate + NADH + H(+) [RHEA:19821]
Member: methenyltetrahydrofolate cyclohydrolase (EC 3.5.4.9); methylenetetrahydrofolate dehydrogenase (NADP(+)) (EC 1.5.1.5). Genes: folD (GIY30_17140, A0A6L7GWR6)
  (6R)-5,10-methenyltetrahydrofolate + H2O = (6R)-10-formyltetrahydrofolate + H(+) [RHEA:23700]
  (6R)-5,10-methylene-5,6,7,8-tetrahydrofolate + NADP(+) = (6R)-5,10-methenyltetrahydrofolate + NADPH [RHEA:22812]
